LPS lipid A biosynthesis in Vagococcus penaei

Class: Bacterial outer membrane biogenesis. Proteins placed by automatic annotation (unreviewed entries).

Member: UDP-N-acetylglucosamine diphosphorylase (EC 2.7.7.23); glucosamine-1-phosphate N-acetyltransferase (EC 2.3.1.157). Genes: glmU (BW732_04240, A0A1Q2D533)
  N-acetyl-alpha-D-glucosamine 1-phosphate + UTP + H(+) = UDP-N-acetyl-alpha-D-glucosamine + diphosphate [RHEA:13509]
  alpha-D-glucosamine 1-phosphate + acetyl-CoA = N-acetyl-alpha-D-glucosamine 1-phosphate + CoA + H(+) [RHEA:13725]
